Selenocysteinyl-tRNA(Sec) biosynthesis in Rehaibacterium terrae

Class: Aminoacyl-tRNA biosynthesis. Proteins placed by automatic annotation (unreviewed entries).

Sub-pathway: L-seryl-tRNA(Sec) from L-serine and tRNA(Sec)
Step 1 of 1: serine--tRNA ligase (EC 6.1.1.11). Genes: serS (HNQ58_000771, A0A7W7XYQ5)
  tRNA(Sec) + L-serine + ATP = L-seryl-tRNA(Sec) + AMP + diphosphate + H(+) [RHEA:42580]
  tRNA(Ser) + L-serine + ATP = L-seryl-tRNA(Ser) + AMP + diphosphate + H(+) [RHEA:12292]
